LPS lipid A biosynthesis in Oceanospirillum multiglobuliferum

Class: Bacterial outer membrane biogenesis. Proteins placed by automatic annotation (unreviewed entries).

Member: glucosamine-1-phosphate N-acetyltransferase (EC 2.3.1.157); UDP-N-acetylglucosamine diphosphorylase (EC 2.7.7.23). Genes: glmU (BTE48_07195, A0A1T4NUD4)
  alpha-D-glucosamine 1-phosphate + acetyl-CoA = N-acetyl-alpha-D-glucosamine 1-phosphate + CoA + H(+) [RHEA:13725]
  N-acetyl-alpha-D-glucosamine 1-phosphate + UTP + H(+) = UDP-N-acetyl-alpha-D-glucosamine + diphosphate [RHEA:13509]
Member: UDP-3-O-(3-hydroxymyristoyl)glucosamine N-acyltransferase (EC 2.3.1.191). Genes: lpxD (BTE48_13270, A0A1V4T383)
  a UDP-3-O-[(3R)-3-hydroxyacyl]-alpha-D-glucosamine + a (3R)-hydroxyacyl-[ACP] = a UDP-2-N,3-O-bis[(3R)-3-hydroxyacyl]-alpha-D-glucosamine + holo-[ACP] + H(+) [RHEA:53836]
Member: lipid-A-disaccharide synthase (EC 2.4.1.182). Genes: lpxB (BTE48_13255, A0A1V4T208)
  a lipid X + a UDP-2-N,3-O-bis[(3R)-3-hydroxyacyl]-alpha-D-glucosamine = a lipid A disaccharide + UDP + H(+) [RHEA:67828]
